# Vesicle trafficking > post-Golgi trafficking > clathrin coated vesicle (CCV) machinery > AP-1 trans-Golgi network cargo adaptor complex > large subunit gamma (AP1G)

Organism: Carpinus fangiana
Source: MapMan bin assignment (PLAZA 5.0)

Genes assigned to this bin (2):
- Cfa009113
- Cfa025901

Identifier: 22.3.1.2.1
Parent bin: Vesicle trafficking > post-Golgi trafficking > clathrin coated vesicle (CCV) machinery > AP-1 trans-Golgi network cargo adaptor complex
